ESYT2
Organism: Homo sapiens
Evidence: text mining, prediction, high-throughput screens or automatic expansion of pathway diagrams; not curated as such by hand
Identifier: A0FGR8
Protein name: Extended synaptotagmin-2

Text-mined or predicted regulation:
1. Transcription factors without a cited paper, each regulates transcription of ESYT2: ATF1, CREM [HOCOMOCO, JASPAR, ReMap, DoRothEA confidence C]; BACH1, CEBPB, E2F6, FLI1, FOXK2, IRF9, KLF1, KMT2A, MNT, MYNN, NCOA3, POU4F2, SOX6, STAT5A, TEAD4, TFAP2A, TFDP1, XBP1, ZEB2, ZHX2, ZNF165, ZNF24, ZNF274 [ReMap, DoRothEA confidence D]; CCNT2, HMGN3, JUND, ZBTB7A [ENCODE-proximal]; CEBPA, CTCF, E2F1, E2F4, EGR1, ESR1, FOXA1, GATA2, GATA3, HNF4A, PRDM14, SOX2, STAT1, TFAP2C, ZNF263 [PAZAR, DoRothEA confidence D]; CREB3, FOSL1 [JASPAR, ReMap, DoRothEA confidence C]; ETS1 [ARACNe-GTEx, PAZAR, DoRothEA confidence D]; FOS [JASPAR, PAZAR, DoRothEA confidence C]; GRHL2 [HOCOMOCO, ReMap, DoRothEA confidence C]; JUN [ENCODE-proximal, JASPAR, ReMap, DoRothEA confidence C]; NCOA1 [ARACNe-GTEx, ReMap, DoRothEA confidence C]; RUNX1 [PAZAR, ReMap, DoRothEA confidence B]; TP53 [HOCOMOCO, JASPAR, PAZAR, ReMap, DoRothEA confidence B]